Organism: Brassica oleracea var. oleracea
Source: Boleracea_oleraceaCyc enzyme list, placed on PMN pathways by enzyme name (computationally predicted pathway/genome database)

Steps:
1. IMP + H2O + NAD+ <=> XMP + NADH + H+ (EC 1.1.1.205)
   enzyme: inosine 5'-monophosphate dehydrogenase, encoded by Bo5g021730, Bo6g123910
2. XMP + H2O + L-glutamine + ATP => 2 H+ + L-glutamate + GMP + diphosphate + AMP (EC 6.3.5.2)
   enzyme: xanthosine-5'-phosphate:L-glutamine amido-ligase (AMP-forming), encoded by Bo9g035440
3. ATP + GMP <=> ADP + GDP (EC 2.7.4.8)
   enzyme: guanylate kinase, encoded by Bo6g072990, Bo4g111060, Bo8g091980, Bo00944s020
4. ATP + GDP => ADP + GTP (EC 2.7.4.6)
   no enzyme is linked to this step in the database
5. GDP + a reduced thioredoxin => dGDP + an oxidized thioredoxin + H2O (EC 1.17.4.1)
   enzyme: ribonucleoside-diphosphate reductase, encoded by Bo8g092170, Bo1g101750, Bo7g084180, Bo9g175320, Bo2g140330, Bo7g040320, Bo5g070790, Bo8g016580, Bo3g146340, Bo7g073850, Bo9g166150, Bo5g061070, Bo3g149990, Bo17562s010
6. ATP + dGDP => ADP + dGTP (EC 2.7.4.6)
   no enzyme is linked to this step in the database

Genes (21): Bo5g021730, Bo6g123910, Bo9g035440, Bo6g072990, Bo4g111060, Bo8g091980, Bo00944s020, Bo8g092170, Bo1g101750, Bo7g084180, Bo9g175320, Bo2g140330, Bo7g040320, Bo5g070790, Bo8g016580, Bo3g146340, Bo7g073850, Bo9g166150, Bo5g061070, Bo3g149990, Bo17562s010

This is the pathway superpathway of guanosine nucleotides de novo biosynthesis I

Identifier: PWY-7228
Pathway class: Purine Nucleotide De Novo Biosynthesis
Sub-pathways: guanosine deoxyribonucleotides de novo biosynthesis I; guanosine ribonucleotides de novo biosynthesis
Linked pathways: IMP -> Inosine-5'-phosphate Biosynthesis
Evidence in the reference record: computational
